Tyrosine metabolism in Pseudoruegeria sabulilitoris GJMS 35
Subsystem of EMBL GEMs Pseudoruegeria sabulilitoris GJMS 35, a genome-scale metabolic model of Pseudoruegeria sabulilitoris GJMS 35. It holds 8 reactions and 5 genes.
The model file names no subsystems; reactions are grouped by the subsystem or pathway that their identifiers have in BiGG, VMH, KEGG or MetaCyc, so a group may be only a fragment of its pathway.

1. 4 Hydroxyphenylpyruvateoxygen oxidoreductase (34HPPOR), EC 1.13.11.27
   3-(4-Hydroxyphenyl)pyruvate + O2 => CO2 + Homogentisate  (cytosol)

2. Homogentisateoxygen 1 2 oxidoreductase  decyclizing (HGNTOR), EC 1.13.11.5
   O2 + Homogentisate => H+ + 4 Maleylacetoacetate  (cytosol)
   Genes: WP_068307612.1

3. Maleylacetoacetate isomerase (MACACI), EC 5.2.1.2
   4 Maleylacetoacetate => 4 Fumarylacetoacetate  (cytosol)
   Genes: WP_068307661.1

4. Fumarylacetoacetase (FUMAC), EC 3.7.1.2
   H2O + 4 Fumarylacetoacetate => Acetoacetate + Fumarate + H+  (cytosol)
   Genes: WP_068311272.1

5. 4 carboxy 2 hydroxymuconate 6 semialdehyde dehydrogenase (4C2HM6SADH), EC 1.2.1.60
   H2O + NAD+ + 2-Hydroxy-5-carboxymethylmuconate-Semialdehyde => 2 H+ + NADH + 5-Carboxymethyl-2-hydroxymuconate  (cytosol)

6. 5 carboxymethyl 2 hydroxymuconate delta isomerase (5CM2HMUDI), EC 5.3.3.10
   5-Carboxymethyl-2-hydroxymuconate => 5-Carboxy-2-oxohept-3-enedioate  (cytosol)

7. 2-hydroxyhepta-2,4-diene-1,7-dioate isomerase (HHDDI)
   2-Hydroxyhepta-2-4-dienedioate <=> 2-Oxohept-3-ene-1,7-dioate  (cytosol)
   Genes: WP_068307315.1 or WP_068309941.1

8. 2-oxo-hept-3-ene-1,7-dioate hydratase (OHEDH), EC 4.2.1.-
   H2O + 2-Oxohept-3-ene-1,7-dioate => 2,4-Dihydroxyhept-2-enedioate  (cytosol)

Genes: WP_068311272.1, WP_068307612.1, WP_068307315.1, WP_068309941.1, WP_068307661.1